L-threonine degradation via oxydo-reductase pathway in Luteimonas yindakuii

Class: Amino-acid degradation. Proteins placed by automatic annotation (unreviewed entries).

Sub-pathway: glycine from L-threonine
Step 1 of 2: L-threonine 3-dehydrogenase (EC 1.1.1.103). Genes: tdh (E4582_07190, A0A4Z1R8N6)
  L-threonine + NAD(+) = (2S)-2-amino-3-oxobutanoate + NADH + H(+) [RHEA:13161]
Step 2 of 2: glycine C-acetyltransferase (EC 2.3.1.29). Genes: kbl (E4582_07195, A0A4Z1RK90)
  glycine + acetyl-CoA = (2S)-2-amino-3-oxobutanoate + CoA [RHEA:20736]
